L-lysine biosynthesis via AAA pathway in Halorubrum aidingense JCM 13560

Class: Amino-acid biosynthesis. Proteins placed by automatic annotation (unreviewed entries).

Sub-pathway: L-lysine from L-alpha-aminoadipate (Thermus route)
Step 2 of 5: [amino-group carrier protein]-L-2-aminoadipate 6-kinase (EC 2.7.2.17); [amino-group carrier protein]-L-glutamate 6-kinase (EC 2.7.2.19). Genes: lysZ (C461_12613, M0P7N4)
  [amino-group carrier protein]-C-terminal-N-(1,4-dicarboxybutan-1-yl)-L-glutamine + ATP = [amino-group carrier protein]-C-terminal-N-(1-carboxy-5-phosphooxy-5-oxopentan-1-yl)-L-glutamine + ADP [RHEA:41944]
  [amino-group carrier protein]-C-terminal-gamma-(L-glutamyl)-L-glutamate + ATP = [amino-group carrier protein]-C-terminal-gamma-(5-phospho-L-glutamyl)-L-glutamate + ADP [RHEA:52632]
Step 3 of 5: [amino-group carrier protein]-6-phospho-L-2-aminoadipate reductase (EC 1.2.1.103); [amino-group carrier protein]-5-phospho-L-glutamate reductase (EC 1.2.1.106). Genes: argC (C461_12608, M0PB32)
  [amino-group carrier protein]-C-terminal-N-(1-carboxy-5-oxopentan-1-yl)-L-glutamine + phosphate + NADP(+) = [amino-group carrier protein]-C-terminal-N-(1-carboxy-5-phosphooxy-5-oxopentan-1-yl)-L-glutamine + NADPH + H(+) [RHEA:41948]
  [amino-group carrier protein]-C-terminal-gamma-(L-glutamyl-5-semialdehyde)-L-glutamate + phosphate + NADP(+) = [amino-group carrier protein]-C-terminal-gamma-(5-phospho-L-glutamyl)-L-glutamate + NADPH + H(+) [RHEA:52668]
Step 4 of 5: [amino group carrier protein]-gamma-(L-lysyl)-L-glutamate aminotransferase (EC 2.6.1.118); [amino-group carrier protein]-gamma-(L-ornithyl)-L-glutamate aminotransferase (EC 2.6.1.124). Genes: lysJ (C461_12618, M0P7B3)
  [amino-group carrier protein]-C-terminal-gamma-(L-lysyl)-L-glutamate + 2-oxoglutarate = [amino-group carrier protein]-C-terminal-N-(1-carboxy-5-oxopentan-1-yl)-L-glutamine + L-glutamate [RHEA:41952]
  [amino-group carrier protein]-C-terminal-gamma-(L-ornithyl)-L-glutamate + 2-oxoglutarate = [amino-group carrier protein]-C-terminal-gamma-(L-glutamyl-5-semialdehyde)-L-glutamate + L-glutamate [RHEA:52672]
Step 5 of 5: [amino group carrier protein]-lysine hydrolase (EC 3.5.1.130); [amino group carrier protein]-ornithine hydrolase (EC 3.5.1.132). Genes: lysK (C461_12623, M0P852)
  [amino-group carrier protein]-C-terminal-gamma-(L-lysyl)-L-glutamate + H2O = [amino-group carrier protein]-C-terminal-L-glutamate + L-lysine [RHEA:48684]
  [amino-group carrier protein]-C-terminal-gamma-(L-ornithyl)-L-glutamate + H2O = [amino-group carrier protein]-C-terminal-L-glutamate + L-ornithine [RHEA:52676]
